Lysine biosynthesis - Trichlorobacter lovleyi
KEGG pathway glo00300
Organism: Trichlorobacter lovleyi (Prokaryotes > Bacteria > Thermodesulfobacteriota > Trichlorobacter)
The steps and any description are KEGG's general ones. This genome's genes are matched to them by orthology.
Class: Metabolism > Amino acid metabolism

## Lysine biosynthesis, DAP aminotransferase pathway, aspartate => lysine (module M00527, complete in this genome)
Step 1: L-Aspartate => 4-Phospho-L-aspartate. ATP + L-Aspartate <=> ADP + 4-Phospho-L-aspartate (R00480, EC 2.7.2.4). Catalysed by aspartate kinase: Glov_0574, Glov_2531.
Step 2: 4-Phospho-L-aspartate => L-Aspartate 4-semialdehyde. L-Aspartate 4-semialdehyde + Orthophosphate + NADP+ <=> 4-Phospho-L-aspartate + NADPH + H+ (R02291, EC 1.2.1.11). Catalysed by aspartate-semialdehyde dehydrogenase: Glov_0347.
Step 3: L-Aspartate 4-semialdehyde => (2S,4S)-4-Hydroxy-2,3,4,5-tetrahydrodipicolinate. L-Aspartate 4-semialdehyde + Pyruvate <=> (2S,4S)-4-Hydroxy-2,3,4,5-tetrahydrodipicolinate + H2O (R10147, EC 4.3.3.7). Catalysed by 4-hydroxy-tetrahydrodipicolinate synthase: Glov_3043.
Step 4: (2S,4S)-4-Hydroxy-2,3,4,5-tetrahydrodipicolinate => 2,3,4,5-Tetrahydrodipicolinate. 2,3,4,5-Tetrahydrodipicolinate + NAD+ + H2O <=> (2S,4S)-4-Hydroxy-2,3,4,5-tetrahydrodipicolinate + NADH + H+ (R04198, EC 1.17.1.8). Catalysed by 4-hydroxy-tetrahydrodipicolinate reductase: Glov_3042. Alternatively: 2,3,4,5-Tetrahydrodipicolinate + NADP+ + H2O <=> (2S,4S)-4-Hydroxy-2,3,4,5-tetrahydrodipicolinate + NADPH + H+ (R04199, EC 1.17.1.8). Catalysed by 4-hydroxy-tetrahydrodipicolinate reductase: Glov_3042.
Step 5: 2,3,4,5-Tetrahydrodipicolinate <=> LL-2,6-Diaminoheptanedioate. LL-2,6-Diaminoheptanedioate + 2-Oxoglutarate <=> 2,3,4,5-Tetrahydrodipicolinate + L-Glutamate + H2O (R07613, EC 2.6.1.83). Catalysed by LL-diaminopimelate aminotransferase: Glov_3040.
Step 6: LL-2,6-Diaminoheptanedioate <=> meso-2,6-Diaminoheptanedioate (R02735, EC 5.1.1.7). Catalysed by diaminopimelate epimerase: Glov_3323.
Step 7: meso-2,6-Diaminoheptanedioate => L-Lysine. meso-2,6-Diaminoheptanedioate <=> L-Lysine + CO2 (R00451, EC 4.1.1.20). Catalysed by diaminopimelate decarboxylase: Glov_3033.

## Further reactions
N-Succinyl-2-L-amino-6-oxoheptanedioate <=> N-Succinyl-LL-2,6-diaminoheptanedioate. N-Succinyl-LL-2,6-diaminoheptanedioate + 2-Oxoglutarate <=> N-Succinyl-2-L-amino-6-oxoheptanedioate + L-Glutamate (R04475, EC 2.6.1.17). Catalysed by acetylornithine/N-succinyldiaminopimelate aminotransferase: Glov_0065, Glov_3150.
meso-2,6-Diaminoheptanedioate => UDP-N-acetylmuramoyl-L-alanyl-gamma-D-glutamyl-meso-2,6-diaminopimelate. ATP + UDP-N-acetylmuramoyl-L-alanyl-D-glutamate + meso-2,6-Diaminoheptanedioate <=> ADP + Orthophosphate + UDP-N-acetylmuramoyl-L-alanyl-gamma-D-glutamyl-meso-2,6-diaminopimelate (R02788, EC 6.3.2.13). Catalysed by UDP-N-acetylmuramoyl-L-alanyl-D-glutamate--2,6-diaminopimelate ligase: Glov_0675.
UDP-N-acetylmuramoyl-L-alanyl-gamma-D-glutamyl-meso-2,6-diaminopimelate => UDP-N-acetylmuramoyl-L-alanyl-D-glutamyl-6-carboxy-L-lysyl-D-alanyl-D-alanine. ATP + UDP-N-acetylmuramoyl-L-alanyl-gamma-D-glutamyl-meso-2,6-diaminopimelate + D-Alanyl-D-alanine <=> ADP + Orthophosphate + UDP-N-acetylmuramoyl-L-alanyl-D-glutamyl-6-carboxy-L-lysyl-D-alanyl-D-alanine (R04617, EC 6.3.2.10). Catalysed by UDP-N-acetylmuramoyl-tripeptide--D-alanyl-D-alanine ligase: Glov_0674.
L-Homoserine <=> L-Aspartate 4-semialdehyde. L-Homoserine + NAD+ <=> L-Aspartate 4-semialdehyde + NADH + H+ (R01773, EC 1.1.1.3). Catalysed by homoserine dehydrogenase: Glov_1214.
L-Homoserine <=> L-Aspartate 4-semialdehyde. L-Homoserine + NADP+ <=> L-Aspartate 4-semialdehyde + NADPH + H+ (R01775, EC 1.1.1.3). Catalysed by homoserine dehydrogenase: Glov_1214.

## Compounds on the reference map, across all species
Acetyl-CoA; 2-Oxoglutarate; L-Lysine; L-Aspartate; L-Homoserine; 2-Oxoadipate; L-Aspartate 4-semialdehyde; N6-(L-1,3-Dicarboxypropyl)-L-lysine; LL-2,6-Diaminoheptanedioate; meso-2,6-Diaminoheptanedioate; L-2-Aminoadipate; (R)-2-Hydroxybutane-1,2,4-tricarboxylate; 4-Phospho-L-aspartate; L-2-Amino-6-oxoheptanedioate; 2,3,4,5-Tetrahydrodipicolinate; (Z)-But-1-ene-1,2,4-tricarboxylate; L-2-Aminoadipate 6-semialdehyde; N6-Acetyl-LL-2,6-diaminoheptanedioate; N-Succinyl-LL-2,6-diaminoheptanedioate; N-Succinyl-2-L-amino-6-oxoheptanedioate; UDP-N-acetylmuramoyl-L-alanyl-gamma-D-glutamyl-meso-2,6-diaminopimelate; UDP-N-acetylmuramoyl-L-alanyl-D-glutamyl-6-carboxy-L-lysyl-D-alanyl-D-alanine; alpha-Aminoadipoyl-S-acyl enzyme; N-Acetyl-L-2-amino-6-oxopimelate; L-2-Aminoadipate adenylate; Homoisocitrate; L-Pyrrolysine; LysW-gamma-L-alpha-aminoadipate; LysW-gamma-L-alpha-aminoadipyl 6-phosphate; LysW-gamma-L-alpha-aminoadipate 6-semialdehyde; LysW-gamma-L-lysine; (2S,4S)-4-Hydroxy-2,3,4,5-tetrahydrodipicolinate; (2R,3R)-3-Methylornithine; (2R,3R)-3-Methylornithinyl-N6-lysine; (2R,3R)-3-Methylglutamyl-5-semialdehyde-N6-lysine

## Modules complete in this genome
Lysine biosynthesis, DAP aminotransferase pathway, aspartate => lysine (M00527)

## Related pathways
Glycolysis / Gluconeogenesis; Citrate cycle (TCA cycle); Alanine, aspartate and glutamate metabolism; Glycine, serine and threonine metabolism; Lysine degradation; Peptidoglycan biosynthesis; Pyruvate metabolism
